# Quorum sensing - Desulfomarina profundi
KEGG pathway dbk02024
Organism: Desulfomarina profundi (Prokaryotes > Bacteria > Thermodesulfobacteriota > Desulfomarina)
Derived from the reference map by orthology, which does not show that the pathway is active here.
Only part of this genome's gene assignments is listed here.
Class: Cellular Processes > Cellular community - prokaryotes

Quorum sensing (QS) is a regulatory system that allows bacteria to share information about cell density and adjust gene expression accordingly. All QS bacteria produce and release chemical signal molecules called autoinducers (AIs) that increase in concentration as a function of cell density. The most commonly studied AIs belong to one of the following three categories: acylated homoserine lactones, also referred to as AI-1, used by Gram-negative bacteria; peptide signals, used by Gram-positive bacteria; and AI-2, used by both Gram-negative and Gram-positive bacteria. QS can be divided into at least 4 steps: production of AIs by the bacterial cell; release of AIs, either actively or passively, into the surrounding environment; recognition of AIs by specific receptors; and leading to changes in gene regulation once they exceed a threshold concentration. The processes controlled by QS include virulence, competence, conjugation, antibiotic production, motility, sporulation, and biofilm formation.

Genes:
* DGMP_34500: hypothetical protein [K01626; EC 2.5.1.54]
* trpE (DGMP_09970): anthranilate synthase component I [K01657; EC 4.1.3.27]
* trpG (DGMP_09980): glutamine amidotransferase [K01658; EC 4.1.3.27]
* DGMP_02870: AMP-binding protein [K01897; EC 6.2.1.3]
* DGMP_30300: AMP-dependent synthetase [K01897; EC 6.2.1.3]
* DGMP_31310: hypothetical protein [K01897; EC 6.2.1.3]
* DGMP_37570: hypothetical protein [K01897; EC 6.2.1.3]
* DGMP_15080: ABC transporter ATP-binding protein [K01995]
* DGMP_15070: ABC transporter ATP-binding protein [K01996]
* DGMP_17350: branched-chain amino acid ABC transporter permease [K01997]
* DGMP_13880: branched-chain amino acid ABC transporter permease [K01998]
* DGMP_15090: branched-chain amino acid ABC transporter permease [K01998]
* DGMP_17340: ABC transporter substrate-binding protein [K01999]
* livA (DGMP_20680): branched-chain amino acid ABC transporter substrate-binding protein [K01999]
* DGMP_38340: peptide ABC transporter permease [K02034]
* DGMP_27300: ABC transporter substrate-binding protein [K02035]
* potB (DGMP_26970): putative spermidine/putrescine transport system permease protein [K02054]
* DGMP_08530: hypothetical protein [K03070; EC 7.4.2.8]
* secB (DGMP_29860): protein-export protein SecB [K03071]
* DGMP_04550: hypothetical protein [K03073]
* secG (DGMP_29690): preprotein translocase subunit SecG [K03075]
* secY (DGMP_04880): protein translocase subunit SecY [K03076]
* ffh (DGMP_10650): signal recognition particle protein [K03106; EC 3.6.5.4]
* ftsY (DGMP_12360): signal recognition particle receptor FtsY [K03110]
* DGMP_28830: hypothetical protein [K03210]
* yidC (DGMP_01030): membrane protein insertase YidC [K03217]
* kdpE (DGMP_18750): two-component system, OmpR family, KDP operon response regulator KdpE [K07667]
* DGMP_20850: cAMP-binding protein [K10914]
* DGMP_11170: riboflavin biosynthesis protein RibD [K11752; EC 3.5.4.26, 1.1.1.193]
* DGMP_00530: protein translocase subunit SecDF [K12257]
